GDP-alpha-D-mannose biosynthesis in Legionella israelensis

Class: Nucleotide-sugar biosynthesis. Proteins placed by automatic annotation (unreviewed entries).

Sub-pathway: GDP-alpha-D-mannose from alpha-D-mannose 1-phosphate (GTP route)
Step 1 of 1: mannose-1-phosphate guanylyltransferase (EC 2.7.7.13). Genes: rfbA (Lisr_0620, A0A0W0WGR6)
  alpha-D-mannose 1-phosphate + GTP + H(+) = GDP-alpha-D-mannose + diphosphate [RHEA:15229]
